Pathway: Fatty acid degradation - Saccharothrix sp. 6-C
KEGG pathway sacx00071
Organism: Saccharothrix sp. 6-C (Prokaryotes > Bacteria > Actinomycetota > Saccharothrix)
Derived from the reference map by orthology, which does not show that the pathway is active here.
Only part of this genome's gene assignments is listed here.
Class: Metabolism > Lipid metabolism

Reactions
- 3-Oxohexanoyl-CoA <=> Butanoyl-CoA + Acetyl-CoA. Acetyl-CoA + Butanoyl-CoA <=> CoA + 3-Oxohexanoyl-CoA (R01177, EC 2.3.1.9). Catalysed by acetyl-CoA C-acetyltransferase: IOD16_27965.
- Acetoacetyl-CoA <=> Acetyl-CoA. 2 Acetyl-CoA <=> CoA + Acetoacetyl-CoA (R00238, EC 2.3.1.9). Catalysed by acetyl-CoA C-acetyltransferase: IOD16_27965.
- Hexadecanoic acid <=> Palmitoyl-CoA. ATP + Hexadecanoic acid + CoA <=> AMP + Palmitoyl-CoA + Diphosphate (R01280, EC 6.2.1.3). Catalysed by long-chain-fatty-acid---CoA ligase: IOD16_04990.
- Aldehyde <=> Fatty acid. Aldehyde + NAD+ + H2O <=> Fatty acid + NADH + H+ (R00631, EC 1.2.1.3). Catalysed by aldehyde dehydrogenase (NAD+): IOD16_32685.

Modules complete in this genome
- beta-Oxidation, acyl-CoA synthesis (M00086)
